Heparin biosynthesis in Darwinula stevensoni

Class: Glycan metabolism. Proteins placed by automatic annotation (unreviewed entries).

Member: heparosan-N-sulfate-glucuronate 5-epimerase (EC 5.1.3.17). Genes: DSTB1V02_LOCUS3927 (A0A7R9A0U5)
  [heparosan-N-sulfate](n) = [heparan-N-sulfate](n) [RHEA:20197]
Other members. Genes: DSTB1V02_LOCUS4954 (A0A7R8X6T1)
